Iron-sulfur cluster biosynthesis in Propionispira arboris

Class: Cofactor biosynthesis. Proteins placed by automatic annotation (unreviewed entries).

Member: cysteine desulfurase (EC 2.8.1.7). Genes: iscS (SAMN05660742_10316, A0A1H6VWM5)
  (sulfur carrier)-H + L-cysteine = (sulfur carrier)-SH + L-alanine [RHEA:43892]
